Propanoyl-CoA degradation in Callorhinchus milii

Class: Metabolic intermediate metabolism. Proteins placed by automatic annotation (unreviewed entries).

Sub-pathway: succinyl-CoA from propanoyl-CoA
Step 1 of 3: propionyl-CoA carboxylase (EC 6.4.1.3). Genes: ENSCMIG00000002871.1 (A0A4W3GNU2)
  propanoyl-CoA + hydrogencarbonate + ATP = (S)-methylmalonyl-CoA + ADP + phosphate + H(+) [RHEA:23720]
Step 1 of 3: propionyl-CoA carboxylase (EC 6.4.1.3). Genes: V9KFQ8
  propanoyl-CoA + hydrogencarbonate + ATP = (S)-methylmalonyl-CoA + ADP + phosphate + H(+) [RHEA:23720]
  butanoyl-CoA + hydrogencarbonate + ATP = (2S)-ethylmalonyl-CoA + ADP + phosphate + H(+) [RHEA:59520]
